# RNA processing > pre-mRNA splicing > U2-type-intron-specific major spliceosome > U2 small nuclear ribonucleoprotein particle (snRNP) > protein factor (U2A)

Organism: Cucumis sativus L.
Source: MapMan bin assignment (PLAZA 5.0)

Genes assigned to this bin (1):
- CsaV3_6G007610

Identifier: 16.2.1.2.1
Parent bin: RNA processing > pre-mRNA splicing > U2-type-intron-specific major spliceosome > U2 small nuclear ribonucleoprotein particle (snRNP)
